NAD(+) biosynthesis in Bradyrhizobium valentinum

Class: Cofactor biosynthesis. Proteins placed by automatic annotation (unreviewed entries).

Sub-pathway: iminoaspartate from L-aspartate (dehydrogenase route)
Step 1 of 1: aspartate dehydrogenase (EC 1.4.1.21). Genes: nadX (CP49_27450, A0A0R3K9X2)
  L-aspartate + NADP(+) + H2O = oxaloacetate + NH4(+) + NADPH + H(+) [RHEA:11784]
  L-aspartate + NAD(+) + H2O = oxaloacetate + NH4(+) + NADH + H(+) [RHEA:11788]

Sub-pathway: iminoaspartate from L-aspartate (oxidase route)
Step 1 of 1: L-aspartate oxidase (EC 1.4.3.16). Genes: CP49_06550 (A0A0R3LV27)
  L-aspartate + O2 = iminosuccinate + H2O2 [RHEA:25876]

Sub-pathway: nicotinate D-ribonucleotide from nicotinate
Step 1 of 1: nicotinate phosphoribosyltransferase (EC 6.3.4.21). Genes: pncB (CP49_00620, A0A0R3M206)
  5-phospho-alpha-D-ribose 1-diphosphate + nicotinate + ATP + H2O = nicotinate beta-D-ribonucleotide + ADP + phosphate + diphosphate [RHEA:36163]

Sub-pathway: quinolinate from L-kynurenine
Step 2 of 3: kynureninase (EC 3.7.1.3). Genes: kynU (CP49_00945, A0A0R3KVH7)
  L-kynurenine + H2O = anthranilate + L-alanine + H(+) [RHEA:16813]
  3-hydroxy-L-kynurenine + H2O = 3-hydroxyanthranilate + L-alanine + H(+) [RHEA:25143]

Sub-pathway: quinolinate from iminoaspartate
Step 1 of 1: quinolinate synthase (EC 2.5.1.72). Genes: nadA (CP49_06555, A0A0R3KIL7)
  iminosuccinate + dihydroxyacetone phosphate = quinolinate + phosphate + 2 H2O + H(+) [RHEA:25888]

Sub-pathway: nicotinate D-ribonucleotide from quinolinate
Step 1 of 1: nicotinate-nucleotide diphosphorylase (carboxylating) (EC 2.4.2.19). Genes: CP49_06545 (A0A0R3LVR6)
  nicotinate beta-D-ribonucleotide + CO2 + diphosphate = quinolinate + 5-phospho-alpha-D-ribose 1-diphosphate + 2 H(+) [RHEA:12733]

Sub-pathway: deamido-NAD(+) from nicotinate D-ribonucleotide
Step 1 of 1: nicotinate-nucleotide adenylyltransferase (EC 2.7.7.18). Genes: nadD (CP49_28400, A0A0R3KQW4)
  nicotinate beta-D-ribonucleotide + ATP + H(+) = deamido-NAD(+) + diphosphate [RHEA:22860]

Sub-pathway: NAD(+) from deamido-NAD(+) (L-Gln route)
Step 1 of 1: NAD(+) synthase (glutamine-hydrolyzing) (EC 6.3.5.1). Genes: nadE (CP49_09180, A0A0R3LX40)
  deamido-NAD(+) + L-glutamine + ATP + H2O = L-glutamate + AMP + diphosphate + NAD(+) + H(+) [RHEA:24384]
